Galactose metabolism in Acidovorax sp. (strain JS42)
Subsystem of Path2Models BMID000000140574, a genome-scale metabolic model of Acidovorax sp. (strain JS42). It holds 10 reactions and 6 genes.
The model assigns no subsystems; reactions are grouped by the KEGG pathway of their KEGG reaction, so a group may be only a fragment of its pathway. Arrows are two-way because the pipeline did not curate directions.

- H(+) + alpha-D-glucose 6-phosphate(2-) + ADP <-> ATP + alpha-D-glucose in the intracellular. ATP:alpha-D-glucose 6-phosphotransferase (EC 2.7.1.1, 2.7.1.2), encoded by Ajs_0500.
- H2O + alpha-D-glucose 6-phosphate(2-) <-> phosphate + alpha-D-glucose in the intracellular. alpha-D-Glucose 6-phosphate phosphohydrolase (EC 3.1.3.9), encoded by Ajs_0500.
- H(+) + diphosphate(3-) + UDP-D-glucose(2-) <-> H(+) + UTP (3-) + alpha-D-glucose 1-phosphate(2-) in the intracellular. UTP:alpha-D-glucose-1-phosphate uridylyltransferase (EC 2.7.7.9), encoded by Ajs_2897 or MetaCyc_GHWE_2939_MONOMER.
- alpha-D-glucose 6-phosphate(2-) <-> alpha-D-glucose 1-phosphate(2-) in the intracellular. alpha-D-Glucose 1-phosphate 1,6-phosphomutase (EC 5.4.2.10, 5.4.2.2, 5.4.2.5, 5.4.2.6, 5.4.2.8), no gene assigned.
- 2 H(+) + D-tagatose 1,6-bisphosphate + UDP <-> UTP (3-) + D-tagatofuranose 6-phosphate(2-) in the intracellular. UTP:D-Tagatose 6-phosphate 1-phosphotransferase (EC 2.7.1.11), encoded by Ajs_3260.
- H(+) + D-tagatose 1,6-bisphosphate + ADP <-> ATP + D-tagatofuranose 6-phosphate(2-) in the intracellular. ATP:D-tagatose-6-phosphate 1-phosphotransferase (EC 2.7.1.11, 2.7.1.144, 2.7.1.145, 2.7.1.56), encoded by Ajs_3260.
- 2 H(+) + D-tagatose 1,6-bisphosphate + CDP <-> CTP(3-) + D-tagatofuranose 6-phosphate(2-) in the intracellular. CTP:D-Tagatose 6-phosphate 1-phosphotransferase (EC 2.7.1.11), encoded by Ajs_3260.
- 2 H(+) + D-tagatose 1,6-bisphosphate + IDP <-> ITP(3-) + D-tagatofuranose 6-phosphate(2-) in the intracellular. ITP:D-Tagatose 6-phosphate 1-phosphotransferase (EC 2.7.1.11), encoded by Ajs_3260.
- UDP-D-glucose(2-) <-> UDP-alpha-D-galactose in the intracellular. UDP-glucose 4-epimerase (EC 5.1.3.2), encoded by Ajs_0774 or MetaCyc_GHWE_776_MONOMER.
- UDP-alpha-D-galactose <-> UDP-alpha-D-galactofuranose in the intracellular. UDP-D-galactopyranose furanomutase (EC 5.4.99.9), no gene assigned.

Genes: Ajs_0500, Ajs_2897, MetaCyc_GHWE_2939_MONOMER, Ajs_3260, Ajs_0774, MetaCyc_GHWE_776_MONOMER